A KEGG organism pathway
Organism: Iamia majanohamensis (Prokaryotes > Bacteria > Actinomycetota > Iamia)
Projected from a reference pathway through KEGG orthologs, so not all of it need apply to this organism.

[Reactions]
UDP-glucose <=> UDP-glucuronate. UDP-glucose + H2O + 2 NAD+ <=> UDP-glucuronate + 2 NADH + 2 H+ (R00286, EC 1.1.1.22). Catalysed by UDPglucose 6-dehydrogenase: PO878_07665.
D-Xylulose <=> D-Xylulose 5-phosphate. ATP + D-Xylulose <=> ADP + D-Xylulose 5-phosphate (R01639, EC 2.7.1.17). Catalysed by xylulokinase: PO878_02970, PO878_16215.
D-Glucose 1-phosphate => UDP-glucose. UTP + D-Glucose 1-phosphate <=> Diphosphate + UDP-glucose (R00289, EC 2.7.7.9). Catalysed by UTP--glucose-1-phosphate uridylyltransferase: galU (PO878_15705).
D-Ribulose 5-phosphate <=> D-Xylulose 5-phosphate (R01529, EC 5.1.3.1). Catalysed by ribulose-phosphate 3-epimerase: rpe (PO878_08530).

This pathway is Pentose and glucuronate interconversions - Iamia majanohamensis.
KEGG pathway ima00040
Class: Metabolism > Carbohydrate metabolism
